A KEGG organism pathway
Organism: Sorex fumeus (smoky shrew) (Eukaryotes > Animals > Mammals > Eulipotyphla)
The steps and any description are KEGG's general ones. This genome's genes are matched to them by orthology.

## Interactions and regulation (reference wiring, genes placed by orthology)
- CSNK1E changes state to CSNK1E.
- CSNK1E changes state to CSNK1E.
- CSNK1E inhibits the complex of BMAL1 + CLOCK.
- The complex of BMAL1 + CLOCK induces expression of HLF.
- HLF induces expression of CLOCK and BMAL1.

## Genes
- CLOCK (130020799): (RefSeq) circadian locomoter output cycles protein kaput isoform X1 [K02223; EC 2.3.1.48]
- BMAL1 (130025023): aryl hydrocarbon receptor nuclear translocator-like protein 1 [K02296]
- GSK3B (130018567): (RefSeq) glycogen synthase kinase-3 beta isoform X1 [K03083; EC 2.7.11.26]
- CSNK1E (130044790): (RefSeq) casein kinase I [K08960; EC 2.7.11.1]
- HLF (130035684): hepatic leukemia factor [K09057]
- ATXN2 (130016496): ataxin-2 [K23625]
- ATXN2L (130045884): ataxin-2 [K23625]
- LSM12 (130035400): protein LSM12 [K23643]

Name of this pathway: Circadian rhythm - fly - Sorex fumeus (smoky shrew)
KEGG pathway sfum04711
Class: Organismal Systems > Environmental adaptation
